Clade-specific metabolism > Brassicaceae > glucosinolate biosynthesis > secondary modifications
Quercus lobata, MapMan bin assignment (PLAZA 5.0)

Identifier: 30.1.1.10
Parent bin: Clade-specific metabolism > Brassicaceae > glucosinolate biosynthesis
Child terms with annotated genes: Clade-specific metabolism > Brassicaceae > glucosinolate biosynthesis > secondary modifications > benzoyl-CoA ligase (BZO1) (1)

Clade-specific metabolism > Brassicaceae > glucosinolate biosynthesis > secondary modifications > benzoyl-CoA ligase (BZO1) (1):
- LOC115976193 (butyrate--CoA ligase AAE11, peroxisomal-like)
